FAD biosynthesis in Echinicola strongylocentroti

Class: Cofactor biosynthesis. Proteins placed by automatic annotation (unreviewed entries).

Sub-pathway: FAD from FMN
Step 1 of 1: FAD synthase (EC 2.7.7.2); riboflavin kinase (EC 2.7.1.26). Genes: DN752_01775 (A0A2Z4ID79)
  FMN + ATP + H(+) = FAD + diphosphate [RHEA:17237]
  riboflavin + ATP = FMN + ADP + H(+) [RHEA:14357]
